phaeogem Chordaria linearis: 3-hydroxypropanoate/4-hydroxybutanate cycle
Organism: Chordaria linearis
7 reactions and 33 genes.

1. Acetyl-CoA:acetyl-CoA C-acetyltransferase (ACETYL-COA-ACETYLTRANSFER-RXN)
   2 acetyl-CoA <-> acetoacetyl-CoA + CoA  (cytosol)
   Genes: (C_linearis_contig2_4725_1) or (C_linearis_contig11_1278_1) or (C_linearis_contig66_13894_1) or (C_linearis_contig10_625_1) or (C_linearis_contig4_9946_1)

2. 3-hydroxyacyl-CoA dehydrogenase (RXN-11662)
   (S)-3-hydroxybutanoyl-CoA + NAD+ <-> acetoacetyl-CoA + NADH + H+  (cytosol)
   Genes: (C_linearis_contig2_4725_1) or (C_linearis_contig62_13486_1) or (C_linearis_contig11_1278_1) or (C_linearis_contig39_9686_1) or (C_linearis_contig53_12264_1) or (C_linearis_contig6_13133_1) or (C_linearis_contig75_15130_1) or (C_linearis_contig13_2333_1) or (C_linearis_contig6_13002_1) or (C_linearis_contig62_13488_1)

3. (R)-2-Methyl-3-oxopropanoyl-CoA CoA-carbonylmutase (METHYLMALONYL-COA-MUT-RXN)
   (R)-methylmalonyl-CoA <-> succinyl-CoA  (cytosol)
   Genes: C_linearis_contig22_5686_1

4. Propanoyl-CoA:carbon-dioxide ligase (ADP-forming) (PROPIONYL-COA-CARBOXY-RXN)
   ATP + propanoyl-CoA + hydrogencarbonate <-> H+ + (S)-methylmalonyl-CoA + phosphate + ADP  (cytosol)
   Genes: (C_linearis_contig24_6100_1) or (C_linearis_contig88_16375_1) or (C_linearis_contig70_14732_1)

5. Carbonic acid hydro-lyase (RXN0-5224)
   hydrogencarbonate + H+ <-> CO2 + H2O  (cytosol)
   Genes: (C_linearis_contig3_7878_1) or (C_linearis_contig37_9236_1) or (C_linearis_contig86_16191_1) or (C_linearis_contig16_3641_1) or (C_linearis_contig3_7871_1 and C_linearis_contig3_7878_1) or (C_linearis_contig86_16191_1 and C_linearis_contig37_9236_1) or (C_linearis_contig3_7871_1) or (C_linearis_contig23_5795_1) or (C_linearis_contig1_82_1)

6. biotin carboxylase (BIOTIN-CARBOXYL-RXN)
   hydrogencarbonate + a [biotin carboxyl-carrier-protein dimer]-N6-biotinyl-L-lysine + ATP -> phosphate + a [carboxyl-carrier protein dimer]-N6-carboxybiotinyl-L-lysine + ADP + H+  (cytosol)
   Genes: (C_linearis_contig49_11384_1) or (C_linearis_contig31_8260_1) or (C_linearis_contig2_4849_1) or (C_linearis_contig27_6856_1) or (C_linearis_contig5_11572_1) or (C_linearis_contig88_16375_1) or (C_linearis_contig16_3649_1) or (C_linearis_contig8_15712_1)

7. RXN0-5055
   acetyl-CoA + a [carboxyl-carrier protein dimer]-N6-carboxybiotinyl-L-lysine -> malonyl-CoA + a [biotin carboxyl-carrier-protein dimer]-N6-biotinyl-L-lysine  (cytosol)
   Genes: (C_linearis_contig49_11384_1) or (C_linearis_contig5_11572_1) or (C_linearis_contig2_4849_1) or (C_linearis_contig70_14732_1) or (C_linearis_contig24_6100_1) or (C_linearis_contig152_3461_1 and C_linearis_contig176_4132_1) or (C_linearis_contig31_8260_1) or (C_linearis_contig8_15712_1)